Glycerolipid metabolism in unclassified Alistipes (metagenomic species pangenome msp_0523)
Subsystem of Gut microbiome atlas model msp_0523, a genome-scale metabolic model of unclassified Alistipes (metagenomic species pangenome msp_0523). It holds 10 reactions.
The model file names no subsystems; reactions are grouped by the subsystem or pathway that their identifiers have in BiGG, VMH, KEGG or MetaCyc, so a group may be only a fragment of its pathway.

1. Glycerol:NAD+ oxidoreductase, EC 1.1.1.1, 1.1.1.2, 1.1.1.21, 1.1.1.72
   NADH + H+ + D-Glyceraldehyde → NAD + Glycerol  (cytosol)

2. ATP:glycerol 3-phosphotransferase, EC 2.7.1.30
   ATP + Glycerol → ADP + Glycerol-3-phosphate  (cytosol)

3. acyl-CoA:sn-glycerol-3-phosphate 1-O-acyltransferase, EC 2.3.1.15
   Glycerol-3-phosphate + Acyl-CoA → CoA + 1-Acyl-sn-glycerol 3-phosphate  (cytosol)

4. 1-acylglycerol-3-phosphate O-acyltransferase, EC 2.3.1.51
   1-Acyl-sn-glycerol 3-phosphate + Acyl-CoA → CoA + 1,2-diacyl-sn-glycerol 3-phosphate  (cytosol)

5. Glycerol:NADP+ oxidoreductase, EC 1.1.1.1, 1.1.1.2, 1.1.1.21, 1.1.1.72
   NADPH + H+ + D-Glyceraldehyde → NADP + Glycerol  (cytosol)

6. D-Glyceraldehyde:NAD+ oxidoreductase, EC 1.2.1.3
   H2O + NAD + D-Glyceraldehyde → NADH + 2 H+ + Glycerate  (cytosol)

7. Phosphatidylglycerol:membrane-derived-oligosaccharide-D-glucose, EC 2.7.8.20
   Phosphatidylglycerol + Diglucosyl-diacylglycerol ⇌ 1,2-Diacyl-sn-glycerol + Glycerophosphoglycoglycerolipid  (cytosol)

8. ATP:1,2-diacylglycerol 3-phosphotransferase, EC 2.7.1.107
   ATP + 1,2-Diacyl-sn-glycerol → ADP + 1,2-diacyl-sn-glycerol 3-phosphate  (cytosol)

9. UDPglucose:1,2-diacylglycerol 3-D-glucosyltransferase, EC 2.4.1.157
   UDP-glucose + 1,2-Diacyl-sn-glycerol ⇌ UDP + Glcbeta1->3acyl2Gro  (cytosol)

10. UDP-sulfoquinovose:diacylglycerol alpha-D-sulfoquinovosyltransferase, EC 2.4.1.-
   UDP-6-sulfoquinovose + 1,2-Diacyl-sn-glycerol ⇌ UDP + SQDG  (cytosol)